AMP biosynthesis via de novo pathway in Apis cerana

Class: Purine metabolism. Proteins placed by automatic annotation (unreviewed entries).

Sub-pathway: AMP from IMP
Step 1 of 2: adenylosuccinate synthase (EC 6.3.4.4). Genes: ACCB00855.2 (V9ICD1), ACCB00855.1 (V9ICX8)
  IMP + L-aspartate + GTP = N(6)-(1,2-dicarboxyethyl)-AMP + GDP + phosphate + 2 H(+) [RHEA:15753]
